EMBL GEMs Lawsonella clevelandensis X1036: Threonine and Lysine Metabolism
Organism: Lawsonella clevelandensis X1036
12 reactions and 13 genes.
The model file names no subsystems; reactions are grouped by the subsystem or pathway that their identifiers have in BiGG, VMH, KEGG or MetaCyc, so a group may be only a fragment of its pathway.

- L-Aspartate + ATP <-> 4-Phospho-L-aspartate + ADP in the cytosol. Aspartate kinase (EC 2.7.2.4), encoded by IY73_RS05325 [WP_053962184_1].
- L-Aspartate 4-semialdehyde + NADP+ + Phosphate <-> 4-Phospho-L-aspartate + H+ + NADPH in the cytosol. Aspartate-semialdehyde dehydrogenase (EC 1.2.1.11), encoded by IY73_RS05330 [WP_053962185_1].
- L-Homoserine + NADP+ <-> L-Aspartate 4-semialdehyde + H+ + NADPH in the cytosol. Homoserine dehydrogenase (NADPH) (EC 1.1.1.3), encoded by IY73_RS01620 [WP_053961529_1].
- L-Aspartate 4-semialdehyde + Pyruvate -> 2,3-Dihydrodipicolinate + H+ + 2 H2O in the cytosol. Dihydrodipicolinate synthase, encoded by dapA [WP_053961416_1].
- 2,3-Dihydrodipicolinate + H+ + NADPH -> NADP+ + 2,3,4,5-Tetrahydrodipicolinate in the cytosol. Dihydrodipicolinate reductase (NADPH) (EC 1.3.1.26), encoded by dapB [WP_053961418_1].
- H2O + Succinyl-CoA + 2,3,4,5-Tetrahydrodipicolinate -> CoA + N-Succinyl-2-L-amino-6-oxoheptanedioate in the cytosol. Tetrahydrodipicolinate succinylase (EC 2.3.1.117), encoded by dapD [WP_053961553_1].
- 2-Oxoglutarate + N-Succinyl-LL-2,6-diaminoheptanedioate <-> L-Glutamate + N-Succinyl-2-L-amino-6-oxoheptanedioate in the cytosol. Succinyldiaminopimelate transaminase (EC 2.6.1.17), encoded by dapC [WP_053961554_1].
- ATP + L-Homoserine -> ADP + H+ + O-Phospho-L-homoserine in the cytosol. Homoserine kinase (EC 2.7.1.39), encoded by WP_053962639.1.
- H2O + O-Phospho-L-homoserine -> Phosphate + L-Threonine in the cytosol. Threonine synthase (EC 4.2.3.1), encoded by thrC [WP_053961822_1].
- H2O + N-Succinyl-LL-2,6-diaminoheptanedioate -> LL-2,6-Diaminoheptanedioate + Succinate in the cytosol. Succinyl-diaminopimelate desuccinylase (EC 3.5.1.18), encoded by dapE [WP_053961552_1] or IY73_RS01675 [WP_053978739_1].
- LL-2,6-Diaminoheptanedioate <-> Meso-2,6-Diaminoheptanedioate in the cytosol. Diaminopimelate epimerase (EC 5.1.1.7), encoded by dapF [WP_053961400_1].
- Meso-2,6-Diaminoheptanedioate + H+ -> CO2 + L-Lysine in the cytosol. Diaminopimelate decarboxylase (EC 4.1.1.20), encoded by WP_053979179.1.

Genes: IY73_RS05330, IY73_RS05325, WP_053979179.1, dapF, dapB, dapA, IY73_RS01620, WP_053962639.1, dapE, IY73_RS01675, dapC, dapD, thrC